Carbapenem biosynthesis - Streptomyces auratus
KEGG pathway sauh00332
Organism: Streptomyces auratus (Prokaryotes > Bacteria > Actinomycetota > Streptomyces)
Derived from the reference map by orthology, which does not show that the pathway is active here.
Class: Metabolism > Biosynthesis of other secondary metabolites

Carbapenems are broad-spectrum beta-lactam antibiotics, which are often considered as the antibiotics of last resort. A naturally occurring carbapenem, thienamycin, was first discovered in Streptomyces cattleya. This diagram shows how a simple carbapenem, carbapenem-3-carboxylate, is synthesized from malonyl-CoA and pyrroline-5-carboxylate. For structurally complex carbapenems, such as thienamycin, olivanic acid, epi-thienamycin and carbapenems of the OA-6129 group, uncertainty remains about the mechanism and timing for the inversion of the C-5 carbapenam bridgehead, the desaturation of the C-2/C-3 bond and the attachment of the C-2 and C-6 side chains.

Reactions:
* L-Glutamate => L-Glutamyl 5-phosphate. ATP + L-Glutamate <=> ADP + L-Glutamyl 5-phosphate (R00239, EC 2.7.2.11). Catalysed by glutamate 5-kinase: SU9_010820.
* L-Glutamyl 5-phosphate => L-Glutamate 5-semialdehyde. L-Glutamate 5-semialdehyde + Orthophosphate + NADP+ <=> L-Glutamyl 5-phosphate + NADPH + H+ (R03313, EC 1.2.1.41). Catalysed by glutamate-5-semialdehyde dehydrogenase: SU9_010810.
* Pantetheine 4'-phosphate => Pantetheine. Pantetheine 4'-phosphate + H2O <=> Pantetheine + Orthophosphate (R10748, EC 3.1.3.110). Catalysed by 4'-phosphopantetheine phosphatase: SU9_008080.
* OA-6129 C => Deacetylepithienamycin F. OA-6129 C + H2O <=> Deacetylepithienamycin F + Pantothenate (R10752, EC 3.5.1.-). Catalysed by putative pantetheine hydrolase: SU9_013890.
* C23073 => 8-Dehydroxythienamycin. C23073 + H2O <=> 8-Dehydroxythienamycin + Pantothenate (R13547). Catalysed by putative pantetheine hydrolase: SU9_013890.
